One subsystem of EMBL GEMs Nocardioides jensenii JCM 1364 NBRC 14755, a genome-scale metabolic model of Nocardioides jensenii JCM 1364 NBRC 14755: 8 reactions and 12 genes.
The model file names no subsystems; reactions are grouped by the subsystem or pathway that their identifiers have in BiGG, VMH, KEGG or MetaCyc, so a group may be only a fragment of its pathway.

reaction | equation | compartment | EC | gene rule | PMID
Acetate kinase | Acetate + ATP ⇌ Acetyl phosphate + ADP | cytosol | 2.7.2.15 | WP_067434815.1 | -
Phosphotransacetylase | Acetyl-CoA + Phosphate ⇌ Acetyl phosphate + CoA | cytosol | 2.3.1.8 | WP_067434812.1 | -
Acetyl-CoA synthetase | Acetate + ATP + CoA → Acetyl-CoA + AMP + Diphosphate | cytosol | 6.2.1.1 | WP_067432782.1 or WP_067438686.1 | -
Acetaldehyde dehydrogenase (acetylating) | Acetaldehyde + CoA + NAD+ ⇌ Acetyl-CoA + H+ + NADH | cytosol | 1.2.1.10 | WP_067433017.1 or WP_067433463.1 | -
L LACD | L-Lactate + 2 Ferricytochrome c → Pyruvate + 2 Ferrocytochrome c C42H53FeN8O6S2 | cytosol | - | WP_067441214.1 | -
Pyruvate flavodoxin oxidoreductase | CoA + H+ + Pyruvate + Flavodoxin (oxidized) - obsolete → Acetyl-CoA + CO2 + Flavodoxin (reduced) - obsolete | cytosol | 1.2.7.-, 1.2.7.1 | WP_067434265.1 and WP_067441006.1 | -
Alcohol dehydrogenase  reverse rxn  acetaldehyde   ethanol | Acetaldehyde + H+ + NADH → Ethanol + NAD+ | cytosol | 1.1.1.71 | WP_067429655.1 | -
Alcohol dehydrogenase (ethanol) | Ethanol + NAD+ ⇌ Acetaldehyde + H+ + NADH | cytosol | 1.1.1.71 | WP_067429655.1 or WP_067441181.1 or WP_082749077.1 | -

Subsystem: Pyruvate metabolism